Mugineic acid biosynthesis

Organism: Musa acuminata
Source: Plant Reactome R-MAC-9025754

Inferred computationally, by protein orthology, from the curated rice pathway; names of forms and residue numbers follow that pathway's proteins.

Parent pathway: Response to iron deficiency

Steps (the source gives no order; links and order are inferred where one step's product is used by another):

Reaction 1: Synthesis of SAM
Inputs: L-Met + H2O + ATP
Outputs: PPi + AdoMet + Pi
Takes place in: cytosol
Enzyme or catalyst: Homologues of SAM Synthase, methionine adenosyltransferase activity (EC 2.5.1.6)
Where:
  L-Met = L-methionine zwitterion
  AdoMet = S-adenosyl-L-methionine zwitterion
  Homologues of SAM Synthase = any of Ma05_g23390, Ma07_g02100, Ma01_g09270, Ma08_g06060, Ma02_g09900, Ma03_g08390, Ma03_g12530, Ma01_g06520
Leads to: step 2

Reaction 2: Synthesis of nicotianamine
Inputs: AdoMet
Outputs: 5'-methylthioadenosine + nicotianamine
Takes place in: cytosol
Enzyme or catalyst: Homologues of NAS2, nicotianamine synthase activity (EC 2.5.1.43)
Where:
  5'-methylthioadenosine = 5'-S-methyl-5'-thioadenosine
  nicotianamine = (S,S,S)-nicotianamine
  Homologues of NAS2 = any of Ma05_g23490, Ma11_g19090, Ma11_g19100, Ma02_g00960

Reaction 3: Synthesis of DMA
Inputs: 3''-deamino-3''-oxonicotianamine + NADPH
Outputs: 2'-deoxymugineic acid + NADP+
Takes place in: cytosol
Enzyme or catalyst: Homologues of DMAS, 3''-deamino-3''-oxonicotianamine reductase activity (EC 1.1.1.285)
Where:
  Homologues of DMAS = any of Ma08_g18800, Ma08_g18840, Ma11_g09020
Leads on, in another pathway, to: DMA efflux mediated by TOM2 (in Iron uptake and transport in root vascular system); DMA efflux mediated by TOM1 (in Iron uptake and transport in root vascular system)

Members (15): Ma01_g06520, Ma01_g09270, Ma02_g00960, Ma02_g09900, Ma03_g08390, Ma03_g12530, Ma05_g23390, Ma05_g23490, Ma07_g02100, Ma08_g06060, Ma08_g18800, Ma08_g18840, Ma11_g09020, Ma11_g19090, Ma11_g19100